(S)-3-hydroxy-3-methylglutaryl-CoA degradation in Schinkia azotoformans LMG 9581

Class: Metabolic intermediate metabolism. Proteins placed by automatic annotation (unreviewed entries).

Sub-pathway: acetoacetate from (S)-3-hydroxy-3-methylglutaryl-CoA
Step 1 of 1: hydroxymethylglutaryl-CoA lyase (EC 4.1.3.4). Genes: BAZO_00100 (K6DSF4)
  (3S)-3-hydroxy-3-methylglutaryl-CoA = acetoacetate + acetyl-CoA [RHEA:24404]
